Ubiquinone and other terpenoid-quinone biosynthesis in Bradyrhizobium japonicum E109
Subsystem of AGORA2 Bradyrhizobium japonicum E109, a genome-scale metabolic model of Bradyrhizobium japonicum E109, version 2.01. It holds 20 reactions and 8 genes.

- 2-Octaprenyl-3-methyl-6-methoxy-1,4-benzoquinone + NADPH + O2 → H2O + NADP+ + 2-Octaprenyl-3-methyl-5-hydroxy-6-methoxy-1,4-benzoquinone in the cytosol. oxidoreductase (EC 1.14.13.-), encoded by Bradyrhizobium_japonicum_E109__.RAST.CDS.592.
- S-Adenosyl-L-methionine + 2-Octaprenyl-3-methyl-5-hydroxy-6-methoxy-1,4-benzoquinone ⇌ S-Adenosyl-L-homocysteine + Ubiquinone-8 in the cytosol. 3-demethylubiquinone-9 3-o-methyltransferase (EC 2.1.1.64), encoded by Bradyrhizobium_japonicum_E109__.RAST.CDS.229.
- S-Adenosyl-L-homocysteine + H+ + Menaquinone 7 → 2-Demethylmenaquinone 7 + S-Adenosyl-L-methionine in the cytosol. S-adenosylmethione:2-demthylmenaquinone methyltransferase (menaquinone 7), reversed (EC 2.1.1.163), no gene assigned.
- 2-Demethylmenaquinone 7 + CO2 + NADH + Diphosphate → 1,4-Dihydroxy-2-naphthoate + all-trans-Heptaprenyl diphosphate + NAD+ in the cytosol. 1,4-dihydroxy-2-naphthoate polyprenyltransferase (EC 2.5.1.74), no gene assigned.
- 1,4-Dihydroxy-2-naphthoate + H+ + all-trans-Octaprenyl diphosphate → 2-Demethylmenaquinol 8 + CO2 + Diphosphate in the cytosol. 1,4-dihydroxy-2-naphthoate octaprenyltransferase (EC 2.5.1.74), no gene assigned.
- 2-Demethylmenaquinol 8 + S-Adenosyl-L-methionine → S-Adenosyl-L-homocysteine + H+ + Menaquinol 8 in the cytosol. S-adenosylmethione:2-demthylmenaquinole methyltransferase (menaquinone 8) (EC 2.1.1.163), no gene assigned.
- S-Adenosyl-L-methionine + Demethylphylloquinone ⇌ S-Adenosyl-L-homocysteine + H+ + phylloquinone in the cytosol. 2-heptaprenyl-1,4-naphthoquinone methyltransferase (EC 2.1.1.163) (EC 2.1.1.-), encoded by Bradyrhizobium_japonicum_E109__.RAST.CDS.63.
- 2-Demethylmenaquinone 8 + S-Adenosyl-L-methionine → S-Adenosyl-L-homocysteine + H+ + Menaquinone 8 in the cytosol. S-adenosylmethione:2-demthylmenaquinone methyltransferase (menaquinone 8), encoded by Bradyrhizobium_japonicum_E109__.RAST.CDS.63.
- 2-Octaprenyl-3-methyl-5-hydroxy-6-methoxy-1,4-benzoquinol + S-Adenosyl-L-methionine → S-Adenosyl-L-homocysteine + H+ + Ubiquinol-8 in the cytosol. 3-Dimethylubiquinonol 3-methyltransferase (EC 2.1.1.64), no gene assigned.
- 2-Octaprenyl-6-hydroxyphenol + S-Adenosyl-L-methionine → 2-Octaprenyl-6-methoxyphenol + S-Adenosyl-L-homocysteine + H+ in the cytosol. 2-octaprenyl-6-hydroxyphenol methylase (EC 2.1.1.222, 2.1.1.64), encoded by Bradyrhizobium_japonicum_E109__.RAST.CDS.229.
- 2-Octaprenyl-6-methoxyphenol + O2 → 2-Octaprenyl-6-methoxy-1,4-benzoquinone + H2O in the cytosol. 2-octaprenyl-6-methoxyphenol hydroxylase (EC 1.14.13.-), encoded by Bradyrhizobium_japonicum_E109__.RAST.CDS.5358.
- 2-Octaprenyl-6-methoxyphenol + 2 ATP + 3 H2O + NAD+ → 2-Octaprenyl-6-methoxy-1,4-benzoquinol + 2 ADP + 3 H+ + NADH + 2 phosphate in the cytosol. 2-octaprenyl-6-methoxyphenol hydroxylase (anaerobic) (EC 1.14.13.-), no gene assigned.
- 2-Octaprenyl-6-methoxy-1,4-benzoquinol + S-Adenosyl-L-methionine → 2-Octaprenyl-3-methyl-6-methoxy- 1,4-benzoquinol + S-Adenosyl-L-homocysteine + H+ in the cytosol. 2-Octaprenyl-6-methoxy-benzoquinol methylase (EC 2.1.1.201), no gene assigned.
- 2-Octaprenyl-3-methyl-6-methoxy- 1,4-benzoquinol + 2 ATP + 3 H2O + NAD+ → 2-Octaprenyl-3-methyl-5-hydroxy-6-methoxy-1,4-benzoquinol + 2 ADP + 3 H+ + NADH + 2 phosphate in the cytosol. 2-Octaprenyl-3-methyl-6-methoxy-1,4-benzoquinol hydroxylase (anaerobic) (EC 1.14.13.-), no gene assigned.
- chorismate → 4-hydroxybenzoate + Pyruvate in the cytosol. Chorismate pyruvate lyase (EC 4.1.3.40), no gene assigned.
- 4-hydroxybenzoate + all-trans-Octaprenyl diphosphate → 3-Octaprenyl-4-hydroxybenzoate + Diphosphate in the cytosol. Hydroxybenzoate octaprenyltransferase (EC 2.5.1.39), encoded by Bradyrhizobium_japonicum_E109__.RAST.CDS.1842.
- 3-Octaprenyl-4-hydroxybenzoate + H+ → 2-Octaprenylphenol + CO2 in the cytosol. Octaprenyl-hydroxybenzoate decarboxylase (EC 4.1.1.-), encoded by Bradyrhizobium_japonicum_E109__.RAST.CDS.6474.
- 2-Octaprenylphenol + H+ + NADPH + O2 → 2-Octaprenyl-6-hydroxyphenol + H2O + NADP+ in the cytosol. R04987 (EC 1.14.13.-), encoded by Bradyrhizobium_japonicum_E109__.RAST.CDS.787.
- 2-Octaprenylphenol + 2 ATP + 3 H2O + NAD+ → 2-Octaprenyl-6-hydroxyphenol + 2 ADP + 3 H+ + NADH + 2 phosphate in the cytosol. 2-Octaprenylphenol hydroxylase (anaerobic), no gene assigned.
- 2-Succinyl-6-hydroxy-2,4-cyclohexadiene-1-carboxylate → H2O + o-Succinylbenzoate in the cytosol. O-succinylbenzoate-CoA synthase (EC 4.2.1.-), encoded by Bradyrhizobium_japonicum_E109__.RAST.CDS.1725.